Hbs1l
Organism: Mus musculus (translated from human by orthology)
Evidence: text mining, prediction, high-throughput screens or automatic expansion of pathway diagrams; not curated as such by hand
Identifier: Q69ZS7
Protein name: HBS1-like protein

Text-mined or predicted regulation:
Transcription factors without a cited paper, each regulates transcription of Hbs1l: Adnp, Arid3a, Atf2, Batf, Bcl11a, Brf2, Crem, Foxm1, Foxp1, Gata1, Gata2, Gtf2b, Hoxb13, Irf4, Irf9, Junb, Maf, Mafg, Mef2a, Meis1, Meis2, Myb, Pknox1, Rbpj, Rela, Relb, Runx3, Smad1, Sox6, Stat5a, Stat5b, Tbx21, Terf1, Zeb2, Znf24 [ReMap, DoRothEA confidence D]; Atf1 [ARACNe-GTEx, ReMap, DoRothEA confidence C]; Cebpa, Ctcf, E2f1, Ets1, Fos, Foxa1, Gata3, Hnf4a, Mitf, Tfap2c [PAZAR, DoRothEA confidence D]; Mef2c [HOCOMOCO, ReMap, DoRothEA confidence C]; Nrf1 [ENCODE-proximal]; Runx1, Tal1 [PAZAR, ReMap, DoRothEA confidence B]; Stat1 [ARACNe-GTEx, PAZAR, DoRothEA confidence D]; Tcf7 [JASPAR, ReMap, DoRothEA confidence C]